Pentose and glucuronate interconversions in Alloiococcus otitis ATCC 51267
Subsystem of AGORA2 Alloiococcus otitis ATCC 51267, a genome-scale metabolic model of Alloiococcus otitis ATCC 51267, version 2.01. It holds 7 reactions and 5 genes.

1. L-arabinitol:NADP oxidoreductase, EC 1.1.1.21
   L-arabinitol + Nicotinamide adenine dinucleotide phosphate <=> L-arabinose + proton + Nicotinamide adenine dinucleotide phosphate - reduced  (cytosol)
   Genes: HMPREF9698_RS05575

2. glucuronate isomerase (D-glucuronate), EC 5.3.1.12
   D-glucuronate <=> D-Fructuronate  (cytosol)
   Genes: HMPREF9698_RS03080

3. Mannonate oxidoreductase, EC 1.1.1.57
   D-Mannonate + Nicotinamide adenine dinucleotide <=> D-Fructuronate + proton + Nicotinamide adenine dinucleotide - reduced  (cytosol)
   Genes: HMPREF9698_RS03070

4. glucuronate isomerase (D-galacturonate), EC 5.3.1.12
   D-Galacturonate <=> D-Tagaturonate  (cytosol)
   Genes: HMPREF9698_RS03080

5. D-mannonate hydrolyase, EC 4.2.1.8
   D-Mannonate => 2-Dehydro-3-deoxy-D-gluconate + Water  (cytosol)
   Genes: HMPREF9698_RS03075

6. 2-dehydro-3-deoxygluconokinase, EC 2.7.1.178, 2.7.1.45
   2-Dehydro-3-deoxy-D-gluconate + ATP => 2-Dehydro-3-deoxy-D-gluconate 6-phosphate + ADP + proton  (cytosol)
   Genes: HMPREF9698_RS03060

7. UDPglucoseNAD+ oxidoreductase, EC 1.1.1.22
   Water + 2 Nicotinamide adenine dinucleotide + UDPglucose <=> 3 proton + 2 Nicotinamide adenine dinucleotide - reduced + UDP-D-glucuronate  (cytosol)